MapMan bin: Vesicle trafficking > post-Golgi trafficking > vesicle tethering > RAB-GTPase activation > RAB-GTPase-activating protein (RAB-GAP)
Species: Sorghum bicolor
Database: MapMan bin assignment (PLAZA 5.0)
Identifier: 22.3.4.2.1
Parent bin: Vesicle trafficking > post-Golgi trafficking > vesicle tethering > RAB-GTPase activation

Genes assigned to this bin (21):
- LOC8059226 (GTPase-activating protein GYP7)
- LOC8062071 (GTPase-activating protein gyp7)
- LOC8084683 (TBC1 domain family member 15)
- LOC8055311 (GTPase-activating protein gyp1)
- LOC8064426 (TBC domain-containing protein C1952.17c)
- LOC8081453 (rab GTPase-activating protein 1)
- LOC8073844 (TBC1 domain family member 15)
- LOC8065480 (rab3 GTPase-activating protein non-catalytic subunit)
- LOC110436957 (TBC1 domain family member 5 homolog B-like)
- LOC8057759 (TBC1 domain family member 8B)
- LOC8061578 (uncharacterized LOC8061578)
- LOC8065689 (GTPase-activating protein gyp7)
- LOC8072559 (TBC1 domain family member 10B)
- LOC8072185 (growth hormone-regulated TBC protein 1)
- LOC8078703 (TBC1 domain family member 13)
- LOC8072386 (small G protein signaling modulator 1)
- LOC8081217 (EVI5-like protein)
- LOC8070950 (TBC1 domain family member 13)
- LOC8058629 (GTPase-activating protein gyp7)
- LOC8084059 (GTPase-activating protein GYP7)
- Sobic.K044407
